A KEGG organism pathway
Organism: Delphinapterus leucas (beluga whale) (Eukaryotes > Animals > Mammals > Artiodactyla)
Derived from the reference map by orthology, which does not show that the pathway is active here.

Genes:
* 111184601: membrane cofactor protein-like [K04007]
* 111184602: membrane cofactor protein-like [K04007]
* CD46 (111184729): membrane cofactor protein-like isoform X1 [K04007]
* CD80 (111167449): T-lymphocyte activation antigen CD80 isoform X1 [K05412]
* CD86 (111170962): T-lymphocyte activation antigen CD86 isoform X1 [K05413]
* CXADR (111175421): coxsackievirus and adenovirus receptor [K06788]

This pathway is Virion - Adenovirus - Delphinapterus leucas (beluga whale).
KEGG pathway dle03267
Class: Genetic Information Processing > Information processing in viruses
